EMBL GEMs Virgibacillus halodenitrificans PDB F2: Reactions with no subsystem
Organism: Virgibacillus halodenitrificans PDB F2
20 reactions and 19 genes.

1. Alcohol dehydrogenase (propanol) (ALCD3), EC 1.1.1.202
   NAD+ + 1-Propanol <-> H+ + NADH + Propanal  (cytosol)
   Genes: BME96_RS15490 [WP_071649513_1]

2. Alcohol dehydrogenase (butanol) NADP depnedent (ALCD4y), EC 1.1.1, 1.1.1.-, 1.1.1.1
   NADP+ + Butanol -> Butanal + H+ + NADPH  (cytosol)
   Genes: BME96_RS15490 [WP_071649513_1]

3. Cysteine transaminase irreversible (CYSTAi), EC 2.6.1.3
   L-Glutamate + Mercaptopyruvate -> 2-Oxoglutarate + L-Cysteine  (cytosol)

4. Cysteine lyase (nadph) (CYSLY3)
   L-Cysteine + H+ + NADPH -> L-Alanine + Hydrogen sulfide + NADP+  (cytosol)
   Genes: BME96_RS18995 [WP_071649920_1]

5. Biomass reaction (Growth)
   0.000215957 10-Formyltetrahydrofolate + 0.497466 L-Alanine + 0.000215957 S-Adenosyl-L-methionine + 0.286451 L-Arginine + 0.233442 L-Asparagine + 0.233442 L-Aspartate + 52.4155 ATP + 0.00504062 Calcium + 0.00504062 Chloride + 0.000557809 CoA + 9.68419e-05 Co2+ + 0.129292 CTP + 0.000686609 Cu2+ + 0.0886878 L-Cysteine + 0.0253397 DATP + 0.0261638 DCTP + 0.0261638 DGTP + 0.0253397 DTTP + 0.000215957 FAD + 0.00650293 Fe2+ + 0.00756142 Fe3+ + 0.254849 L-Glutamine + 0.254849 L-Glutamate + 0.59329 Glycine + 0.208303 GTP + 47.0666 H2O + 0.0917461 L-Histidine + 0.281354 L-Isoleucine + 0.189029 Potassium + 0.436303 L-Leucine + 0.332324 L-Lysine + 0.148832 L-Methionine + 0.00840103 Magnesium + 0.000215957 5,10-Methylenetetrahydrofolate + 0.000669178 Mn2+ + 9.68419e-05 Menaquinol 8 + 0.00177318 NAD+ + 0.000432883 NADP+ + 0.179414 L-Phenylalanine + 0.214074 L-Proline + 0.000215957 Pyridoxal 5'-phosphate + 0.000215957 Riboflavin + 0.208977 L-Serine + 0.004201 Sulfate + 0.000215957 5,6,7,8-Tetrahydrofolate + 0.000215957 Thiamine diphosphate + 0.245675 L-Threonine + 0.0550478 L-Tryptophan + 0.133541 L-Tyrosine + 0.0968419 Undecaprenyl-diphospho-N-acetylmuramoyl-(N-acetylglucosamine)-L-ala-D-glu-meso-2,6-diaminopimeloyl-D-ala-D-ala + 0.139553 UTP + 0.409798 L-Valine + 0.000330231 Zinc -> 52.2462 ADP + 52.2462 H+ + 52.242 Phosphate + 0.749462 Diphosphate  (cytosol)

6. SCYSSL (SCYSSL_1)
   2 Reduced glutathione + S-Sulfo-L-cysteine <-> L-Cysteine + Oxidized glutathione + H+ + Sulfite  (cytosol)

7. Cystathionine b synthase (CYSTS_2)
   L-Homocysteine + L-Serine -> H2O + L Cystathionine  (cytosol)
   Genes: BME96_RS04165 [WP_071648380_1]

8. Cystathionine g lyase (CYSTGL_1)
   H2O + L Cystathionine -> 2-Oxobutanoate + L-Cysteine + Ammonium  (cytosol)
   Genes: BME96_RS04170 [WP_071648382_1]

9. 3 hydroxyacyl CoA dehydratase  3 hydroxydodecanoyl CoA (ECOAH5_2)
   (S)-3-Hydroxydodecanoyl-CoA <-> H2O + Trans Dodec 2 enoyl CoA  (cytosol)
   Genes: BME96_RS07910 [WP_071648821_1] or BME96_RS10250 [WP_071649025_1]

10. NAD(P)H-flavin oxidoreductase (FLDO), EC 1.5.1.39
   Reduced FMN + NADP+ -> FMN + H+ + NADPH  (cytosol)
   Genes: BME96_RS02585 [WP_019375576_1] or BME96_RS03485 [WP_071648271_1]

11. Glutathione peroxidase (GTHPe_1)
   Oxidized glutathione + 2 H2O <-> 2 Reduced glutathione + Hydrogen peroxide  (extracellular space)
   Genes: BME96_RS02110 [WP_071648155_1]

12. 3 hydroxyacyl CoA dehydrogenase  acetoacetyl CoA (HACD1_2)
   Acetoacetyl-CoA + H+ + NADH <-> NAD+ + S 3 Hydroxybutyryl CoA  (cytosol)
   Genes: BME96_RS12870 [WP_071649259_1] or BME96_RS17135 [WP_071649737_1]

13. 3 hydroxyacyl CoA dehydratase  3 hydroxybutanoyl CoA (ECOAH1_2)
   S 3 Hydroxybutyryl CoA <-> Crotonoyl-CoA + H2O  (cytosol)
   Genes: BME96_RS07910 [WP_071648821_1] or BME96_RS10250 [WP_071649025_1]

14. Hydroxymethylglutaryl CoA synthase (ir) (HMGCOASi), EC 2.3.3.10
   Acetoacetyl-CoA + Acetyl-CoA + H2O -> CoA + H+ + Hydroxymethylglutaryl CoA  (cytosol)
   Genes: BME96_RS00150 [WP_071647990_1]

15. Hydroxymethylglutaryl CoA reductase (ir) (HMGCOARi), EC 1.1.1.34
   2 H+ + 2 NADPH + Hydroxymethylglutaryl CoA -> CoA + 2 NADP+ + R Mevalonate  (cytosol)
   Genes: BME96_RS01190 [WP_071648064_1]

16. IMP cyclohydrolase (ICH), EC 3.5.4.10
   5-Formamido-1-(5-phospho-D-ribosyl)imidazole-4-carboxamide -> H2O + IMP  (cytosol)
   Genes: purH [WP_071648221_1]

17. Acetohydroxy acid isomeroreductase (KARA1i), EC 1.1.1.86
   (S)-2-Acetolactate + H+ + NADPH -> (R)-2,3-Dihydroxy-3-methylbutanoate + NADP+  (cytosol)
   Genes: ilvC [WP_019376403_1]

18. Methylmalonate semialdehyde dehydrogenase (MMSAD1_1)
   CoA + NAD+ + 2R 2 Methyl 3 oxopropanoate -> CO2 + NADH + Propanoyl-CoA  (cytosol)
   Genes: BME96_RS14855 [WP_071649432_1]

19. Phosphoglycerate kinase (PGK_1)
   3-Phospho-D-glyceroyl phosphate + ADP <-> 3-Phospho-D-glycerate + ATP  (cytosol)
   Genes: BME96_RS13305 [WP_071649295_1]

20. Phosphoglycerate mutase (PGM_1), EC 5.4.2.12
   3-Phospho-D-glycerate <-> D-Glycerate 2-phosphate  (cytosol)
   Genes: BME96_RS06450 [WP_071648677_1] or gpmI [WP_071649293_1]